Fatty acid biosynthesis in Pseudovibrio axinellae

Class: Lipid metabolism. Proteins placed by automatic annotation (unreviewed entries).

Member: enoyl-[acyl-carrier-protein] reductase (NADH) (EC 1.3.1.9). Genes: fabI_3 (PsAD2_02851, A0A165XPP2), fabI_2 (PsAD2_02356, A0A165YH64), fabI_1 (PsAD2_01557, A0A165ZMT9)
  a 2,3-saturated acyl-[ACP] + NAD(+) = a (2E)-enoyl-[ACP] + NADH + H(+) [RHEA:10240]
Member: beta-ketoacyl-[acyl-carrier-protein] synthase III (EC 2.3.1.180). Genes: fabH (PsAD2_03352, A0A165WNL0)
  malonyl-[ACP] + acetyl-CoA + H(+) = 3-oxobutanoyl-[ACP] + CO2 + CoA [RHEA:12080]
Member: 3-hydroxyacyl-[acyl-carrier-protein] dehydratase (EC 4.2.1.59); trans-2-decenoyl-[acyl-carrier-protein] isomerase (EC 5.3.3.14). Genes: fabA (PsAD2_01555, A0A161V5G3)
  a (3R)-hydroxyacyl-[ACP] = a (2E)-enoyl-[ACP] + H2O [RHEA:13097]
  (3R)-hydroxydecanoyl-[ACP] = (2E)-decenoyl-[ACP] + H2O [RHEA:41860]
  (2E)-decenoyl-[ACP] = (3Z)-decenoyl-[ACP] [RHEA:23568]
Member: 3-oxoacyl-[acyl-carrier-protein] reductase (EC 1.1.1.100). Genes: fabG_5 (PsAD2_03796, A0A165UL10)
  a (3R)-hydroxyacyl-[ACP] + NADP(+) = a 3-oxoacyl-[ACP] + NADPH + H(+) [RHEA:17397]
Member: beta-ketoacyl-[acyl-carrier-protein] synthase I (EC 2.3.1.41); beta-ketoacyl-[acyl-carrier-protein] synthase II (EC 2.3.1.179). Genes: fabF_1 (PsAD2_00615, A0A161VB57), fabF_3 (PsAD2_03798, A0A165UL16), fabF_2 (PsAD2_01811, A0A165Z5Q7)
  a fatty acyl-[ACP] + malonyl-[ACP] + H(+) = a 3-oxoacyl-[ACP] + holo-[ACP] + CO2 [RHEA:22836]
  (9Z)-hexadecenoyl-[ACP] + malonyl-[ACP] + H(+) = 3-oxo-(11Z)-octadecenoyl-[ACP] + holo-[ACP] + CO2 [RHEA:55040]
Other members. Genes: acpP (PsAD2_03797, A0A161V3H2), accB (PsAD2_00250, A0A166B271)
